AGORA2 Bacteroides uniformis ERR2230141: Galactose metabolism
Organism: Bacteroides uniformis ERR2230141
6 reactions and 31 genes.

reaction | equation | compartment | EC | gene rule | PMID
b-galactosidase | H2O + Lactose -> D-Galactose + D-glucose | cytosol | 3.2.1.23 | ERR2230141.contigs.RAST.CDS.1322 or ERR2230141.contigs.RAST.CDS.761 or ERR2230141.contigs.RAST.CDS.3581 or ERR2230141.contigs.RAST.CDS.760 or ERR2230141.contigs.RAST.CDS.3580 or ERR2230141.contigs.RAST.CDS.2930 or ERR2230141.contigs.RAST.CDS.2895 or ERR2230141.contigs.RAST.CDS.2929 or ERR2230141.contigs.RAST.CDS.1953 or ERR2230141.contigs.RAST.CDS.3506 or ERR2230141.contigs.RAST.CDS.910 or ERR2230141.contigs.RAST.CDS.1463 or ERR2230141.contigs.RAST.CDS.3582 or ERR2230141.contigs.RAST.CDS.2712 or ERR2230141.contigs.RAST.CDS.3503 or ERR2230141.contigs.RAST.CDS.759 or ERR2230141.contigs.RAST.CDS.1319 or ERR2230141.contigs.RAST.CDS.3734 or ERR2230141.contigs.RAST.CDS.2015 or ERR2230141.contigs.RAST.CDS.4019 or ERR2230141.contigs.RAST.CDS.227 or ERR2230141.contigs.RAST.CDS.3439 or ERR2230141.contigs.RAST.CDS.3589 or ERR2230141.contigs.RAST.CDS.1644 | -
Galactokinase | ATP + D-Galactose -> ADP + D-galactopyranose 1-phosphate + H+ | cytosol | 2.7.1.6 | ERR2230141.contigs.RAST.CDS.2551 | -
UDPglucose-Hexose-1-Phosphate Uridylyltransferase | D-galactopyranose 1-phosphate + UDPglucose <-> D-Glucose 1-phosphate + UDP-D-galactose(2-) | cytosol | 2.7.7.12 | - | -
UTP-Glucose-1-Phosphate Uridylyltransferase | D-Glucose 1-phosphate + H+ + UTP <-> Diphosphate + UDPglucose | cytosol | 2.7.7.9 | - | -
UDPglucose 4-Epimerase | UDPglucose <-> UDP-D-galactose(2-) | cytosol | 5.1.3.2 | ERR2230141.contigs.RAST.CDS.905 or ERR2230141.contigs.RAST.CDS.1798 or ERR2230141.contigs.RAST.CDS.1147 or ERR2230141.contigs.RAST.CDS.1001 or ERR2230141.contigs.RAST.CDS.2122 or ERR2230141.contigs.RAST.CDS.582 | -
Tagatose-bisphosphate aldolase | D-Tagatose 1,6-biphosphate <-> Dihydroxyacetone phosphate + Glyceraldehyde 3-phosphate | cytosol | 4.1.2.40 | - | -

Genes: ERR2230141.contigs.RAST.CDS.2551, ERR2230141.contigs.RAST.CDS.1322, ERR2230141.contigs.RAST.CDS.761, ERR2230141.contigs.RAST.CDS.3581, ERR2230141.contigs.RAST.CDS.760, ERR2230141.contigs.RAST.CDS.3580, ERR2230141.contigs.RAST.CDS.2930, ERR2230141.contigs.RAST.CDS.2895, ERR2230141.contigs.RAST.CDS.2929, ERR2230141.contigs.RAST.CDS.1953, ERR2230141.contigs.RAST.CDS.3506, ERR2230141.contigs.RAST.CDS.910, ERR2230141.contigs.RAST.CDS.1463, ERR2230141.contigs.RAST.CDS.3582, ERR2230141.contigs.RAST.CDS.2712, ERR2230141.contigs.RAST.CDS.3503, ERR2230141.contigs.RAST.CDS.759, ERR2230141.contigs.RAST.CDS.1319, ERR2230141.contigs.RAST.CDS.3734, ERR2230141.contigs.RAST.CDS.2015, ERR2230141.contigs.RAST.CDS.4019, ERR2230141.contigs.RAST.CDS.227, ERR2230141.contigs.RAST.CDS.3439, ERR2230141.contigs.RAST.CDS.3589, ERR2230141.contigs.RAST.CDS.1644, ERR2230141.contigs.RAST.CDS.905, ERR2230141.contigs.RAST.CDS.1798, ERR2230141.contigs.RAST.CDS.1147, ERR2230141.contigs.RAST.CDS.1001, ERR2230141.contigs.RAST.CDS.2122, ERR2230141.contigs.RAST.CDS.582